Organism: Cucumis sativus L.
Source: MapMan bin assignment (PLAZA 5.0)

Genes assigned to this bin (4):
CsaV3_6G042480, CsaV3_3G044880, CsaV3_2G017450, CsaV3_6G013270

MapMan bin: Solute transport > channels > MCU calcium uniporter complex > channel component MCU
Identifier: 24.3.15.1
Parent bin: Solute transport > channels > MCU calcium uniporter complex
